MapMan bin: RNA processing > organelle machinery > RNA modification > C-to-U RNA editing > RNA editing factor (MORF)
Species: Petunia axillaris
Database: MapMan bin assignment (PLAZA 5.0)
Identifier: 16.11.3.3.1
Parent bin: RNA processing > organelle machinery > RNA modification > C-to-U RNA editing

Genes assigned to this bin (8):
Peaxi162Scf00013g01241, Peaxi162Scf00027g00058, Peaxi162Scf00065g01123, Peaxi162Scf00152g01429, Peaxi162Scf00152g01512, Peaxi162Scf00781g00011, Peaxi162Scf00931g00036, Peaxi162Scf00934g00134
